A KEGG organism pathway
Organism: Limulus polyphemus (Atlantic horseshoe crab) (Eukaryotes > Animals > other Arthropods > Chelicerates)
Derived from the reference map by orthology, which does not show that the pathway is active here.

## Genes
* mtSSB (106462061): single-stranded DNA-binding protein, mitochondrial-like [K03111]
* Mlh1 (106458921): DNA mismatch repair protein Mlh1-like isoform X1 [K08734]
* 106471015: LOW QUALITY PROTEIN: DNA mismatch repair protein Msh6-like [K08737]
* 106462459: DNA mismatch repair protein Msh2-like [K08735]
* 106469829: DNA mismatch repair protein Msh3-like [K08736]
* 106474050: replication factor C subunit 1-like [K10754]
* 106460756: replication factor C subunit 4-like [K10755]
* RfC4 (106464924): replication factor C subunit 2-like [K10755]
* RfC3 (106464444): replication factor C subunit 5-like [K10756]
* RfC38 (106472915): replication factor C subunit 3-like [K10756]
* 106461821: proliferating cell nuclear antigen-like [K04802]
* 106474688: proliferating cell nuclear antigen-like [K04802]
* tos (106469372): exonuclease 1-like [K10746; EC 3.1.-.-]
* RPA2 (106463257): replication protein A 32 kDa subunit-like [K10739]
* RPA3 (106461521): replication protein A 14 kDa subunit-like [K10740]
* PolD1 (106470887): DNA polymerase delta catalytic subunit [K02327; EC 2.7.7.7]
* PolD2 (106472983): DNA polymerase delta subunit 2-like [K02328]
* 106460453: DNA polymerase delta subunit 3-like [K03504]
* DNAlig1 (106460981): DNA ligase 1-like isoform X1 [K10747; EC 6.5.1.1, 6.5.1.6, 6.5.1.7]

This pathway is Mismatch repair - Limulus polyphemus (Atlantic horseshoe crab).
KEGG pathway lpol03430
Class: Genetic Information Processing > Replication and repair
